# Arginine biosynthesis - Bacillus aquiflavi
KEGG pathway baqu00220
Organism: Bacillus aquiflavi (Prokaryotes > Bacteria > Bacilli > Bacillus)
Projected from a reference pathway through KEGG orthologs, so not all of it need apply to this organism.
Only part of this genome's gene assignments is listed here.
Class: Metabolism > Amino acid metabolism

[Arginine biosynthesis, ornithine => arginine (module M00844, complete in this genome)]
1) Carbamoyl phosphate + L-Ornithine => L-Citrulline. Carbamoyl phosphate + L-Ornithine <=> Orthophosphate + L-Citrulline (R01398, EC 2.1.3.3). Catalysed by ornithine carbamoyltransferase: argF (K6959_04005).
2) L-Citrulline + L-Aspartate => N-(L-Arginino)succinate. ATP + L-Citrulline + L-Aspartate <=> AMP + Diphosphate + N-(L-Arginino)succinate (R01954, EC 6.3.4.5). Catalysed by argininosuccinate synthase: K6959_12860.
3) N-(L-Arginino)succinate => L-Arginine + Fumarate. N-(L-Arginino)succinate <=> Fumarate + L-Arginine (R01086, EC 4.3.2.1). Catalysed by argininosuccinate lyase: argH (K6959_12855).

[Arginine biosynthesis, glutamate => acetylcitrulline => arginine (module M00845, partly present)]
1) L-Glutamate => N-Acetyl-L-glutamate. Acetyl-CoA + L-Glutamate <=> CoA + N-Acetyl-L-glutamate (R00259, EC 2.3.1.1). Catalysed by glutamate N-acetyltransferase / amino-acid N-acetyltransferase: argJ (K6959_03980).
2) N-Acetyl-L-glutamate => N-Acetyl-L-glutamate 5-phosphate. ATP + N-Acetyl-L-glutamate <=> ADP + N-Acetyl-L-glutamate 5-phosphate (R02649, EC 2.7.2.8). Catalysed by acetylglutamate kinase: argB (K6959_03985).
3) N-Acetyl-L-glutamate 5-phosphate => N-Acetyl-L-glutamate 5-semialdehyde. N-Acetyl-L-glutamate 5-semialdehyde + Orthophosphate + NADP+ <=> N-Acetyl-L-glutamate 5-phosphate + NADPH + H+ (R03443, EC 1.2.1.38). Catalysed by N-acetyl-gamma-glutamyl-phosphate reductase: argC (K6959_03975).
4) N-Acetyl-L-glutamate 5-semialdehyde => N-Acetylornithine. Reaction R02283.
5) N-Acetylornithine + Carbamoyl phosphate => N-Acetyl-L-citrulline. Reaction R07245.
6) N-Acetyl-L-citrulline => L-Citrulline. N-Acetyl-L-citrulline + H2O <=> Acetate + L-Citrulline (R09107, EC 3.5.1.16). Catalysed by acetylornithine deacetylase: K6959_09150.
7) L-Citrulline + L-Aspartate => N-(L-Arginino)succinate. Reaction R01954 (K6959_12860), as in step 2 of module M00844.
8) N-(L-Arginino)succinate => L-Arginine + Fumarate. Reaction R01086 (argH), as in step 3 of module M00844.

[Ornithine biosynthesis, glutamate => ornithine (module M00028, partly present)]
1) L-Glutamate => N-Acetyl-L-glutamate. Reaction R00259 (argJ), as in step 1 of module M00845.
2) N-Acetyl-L-glutamate => N-Acetyl-L-glutamate 5-phosphate. Reaction R02649 (argB), as in step 2 of module M00845.
3) N-Acetyl-L-glutamate 5-phosphate => N-Acetyl-L-glutamate 5-semialdehyde. Reaction R03443 (argC), as in step 3 of module M00845.
4) N-Acetyl-L-glutamate 5-semialdehyde => N-Acetylornithine. Reaction R02283.
5) N-Acetylornithine => L-Ornithine. N-Acetylornithine + H2O <=> Acetate + L-Ornithine (R00669, EC 3.5.1.16). Catalysed by acetylornithine deacetylase: K6959_09150. Alternatively: N-Acetylornithine + L-Glutamate <=> L-Ornithine + N-Acetyl-L-glutamate (R02282, EC 2.3.1.35). Catalysed by glutamate N-acetyltransferase / amino-acid N-acetyltransferase: argJ.

[Ornithine-ammonia cycle (module M00978, partly present)]
1) Ammonia => L-Glutamine. ATP + L-Glutamate + Ammonia <=> ADP + Orthophosphate + L-Glutamine (R00253, EC 6.3.1.2). Catalysed by glutamine synthetase: glnA (K6959_06400).
2) L-Glutamine => Carbamoyl phosphate. 2 ATP + L-Glutamine + HCO3- + H2O <=> 2 ADP + Orthophosphate + L-Glutamate + Carbamoyl phosphate (R00575, EC 6.3.5.5). Catalysed by carbamoyl-phosphate synthase large subunit: K6959_04000, carB (K6959_05590); carbamoyl-phosphate synthase small subunit: K6959_05585.
3) Carbamoyl phosphate => L-Citrulline. Reaction R01398 (argF), as in step 1 of module M00844.
4) L-Citrulline => N-(L-Arginino)succinate. Reaction R01954 (K6959_12860), as in step 2 of module M00844.
5) N-(L-Arginino)succinate => L-Arginine. Reaction R01086 (argH), as in step 3 of module M00844.
6) L-Arginine => CO2 + Ammonia. Reaction R13308.

[Further reactions]
L-Arginine => L-Ornithine + Urea. L-Arginine + H2O <=> L-Ornithine + Urea (R00551, EC 3.5.3.1). Catalysed by arginase: rocF (K6959_17815).
L-Glutamate <=> Ammonia. L-Glutamate + NAD+ + H2O <=> 2-Oxoglutarate + Ammonia + NADH + H+ (R00243, EC 1.4.1.2). Catalysed by glutamate dehydrogenase: K6959_01835, K6959_10035, K6959_13685.
L-Arginine <=> L-Citrulline. 2 L-Arginine + 3 Reduced flavodoxin + 4 Oxygen <=> 2 L-Citrulline + 2 Nitric oxide + 3 Oxidized flavodoxin + 4 H2O (R11711, EC 1.14.14.47). Catalysed by nitric-oxide synthase, bacterial: K6959_02400.
L-Glutamine => Ammonia. L-Glutamine + H2O <=> L-Glutamate + Ammonia (R00256, EC 3.5.1.2, 6.3.5.5). Catalysed by glutaminase: glsA (K6959_05155); carbamoyl-phosphate synthase large subunit: K6959_04000, carB; carbamoyl-phosphate synthase small subunit: K6959_05585; phosphoribosylformylglycinamidine synthase subunit PurQ / glutaminase: purQ (K6959_01035).
2-Oxoglutarate => L-Glutamate. L-Aspartate + 2-Oxoglutarate <=> Oxaloacetate + L-Glutamate (R00355, EC 2.6.1.1). Catalysed by aspartate aminotransferase: K6959_09735.

[Modules complete in this genome]
Arginine biosynthesis, ornithine => arginine (M00844)
